Pathway: Inositol phosphate metabolism - Cyanobium sp. NIES-981
KEGG pathway cyi00562
Organism: Cyanobium sp. NIES-981 (Prokaryotes > Bacteria > Cyanobacteriota > Cyanobium)
Genes are placed on KEGG's reference pathway by orthology. The organism may not use every step.
Class: Metabolism > Carbohydrate metabolism

[Reactions]
1D-myo-Inositol 3-phosphate => myo-Inositol. 1D-myo-Inositol 3-phosphate + H2O <=> myo-Inositol + Orthophosphate (R01187, EC 3.1.3.25). Catalysed by myo-inositol-1(or 4)-monophosphatase: suhB (CBM981_0483), CBM981_3094.
Inositol 1-phosphate => myo-Inositol. Inositol 1-phosphate + H2O <=> myo-Inositol + Orthophosphate (R01185, EC 3.1.3.25). Catalysed by myo-inositol-1(or 4)-monophosphatase: suhB, CBM981_3094.
Glycerone phosphate => D-Glyceraldehyde 3-phosphate. D-Glyceraldehyde 3-phosphate <=> Glycerone phosphate (R01015, EC 5.3.1.1). Catalysed by triosephosphate isomerase (TIM): tpiA (CBM981_1094).
myo-Inositol 4-phosphate => myo-Inositol. myo-Inositol 4-phosphate + H2O <=> myo-Inositol + Orthophosphate (R01186, EC 3.1.3.25). Catalysed by myo-inositol-1(or 4)-monophosphatase: suhB, CBM981_3094.
